Chromatin organisation > chromatin structure > DNA wrapping > histone (H3)
Lolium perenne, MapMan bin assignment (PLAZA 5.0)

Identifier: 12.1.1.3
Parent bin: Chromatin organisation > chromatin structure > DNA wrapping

Genes assigned to this bin (18):
- V3.Lp_chr7_0.1G936
- V3.Lp_chr7_0.1G528
- V3.Lp_chr3_0G14876
- V3.Lp_chr1_0G15578
- V3.Lp_chr3_0G18770
- V3.Lp_chr6_0G10556
- V3.Lp_chr3_0G18128
- V3.Lp_chr5_0G16616
- V3.Lp_chr3_0G2344
- V3.Lp_chr3_0G2314
- V3.Lp_chr3_0G21716
- V3.Lp_chr3_0G21704
- V3.Lp_chr1_0G4448
- V3.Lp_chr2_0G16650
- V3.Lp_chr3_0G21708
- V3.Lp_chr6_0G6182
- V3.Lp_chr4_0G20208
- V3.Lp_chr2_0G22036
